Fatty acid activation in Flexistipes sinusarabici DSM 4947
Subsystem of EMBL GEMs Flexistipes sinusarabici DSM 4947, a genome-scale metabolic model of Flexistipes sinusarabici DSM 4947. It holds 3 reactions and 3 genes.
The model file names no subsystems; reactions are grouped by the subsystem or pathway that their identifiers have in BiGG, VMH, KEGG or MetaCyc, so a group may be only a fragment of its pathway.

reaction | equation | compartment | EC | gene rule | PMID
FACOAL160: Fatty acid  CoA ligase  hexadecanoate | ATP + CoA + Hexadecanoate (n-C16:0) → AMP + Palmitoyl-CoA (n-C16:0CoA) + Diphosphate | cytosol | 6.2.1.3 | WP_013885595.1 or WP_013886555.1 or WP_041262475.1 | -
FACOAL161: Fatty acid  CoA ligase  hexadecenoate | ATP + CoA + Hexadecenoate (n-C16:1) → AMP + Hexadecenoyl-CoA (n-C16:1CoA) + Diphosphate | cytosol | - | WP_013886555.1 or WP_041262475.1 | -
FACOAL181: Fatty acid  CoA ligase  octadecenoate | ATP + CoA + Octadecenoate (n-C18:1) → AMP + Octadecenoyl-CoA (n-C18:1CoA) + Diphosphate | cytosol | - | WP_013886555.1 or WP_041262475.1 | -